A KEGG organism pathway
Organism: Paenibacillus swuensis (Prokaryotes > Bacteria > Bacilli > Paenibacillus)
The steps and any description are KEGG's general ones. This genome's genes are matched to them by orthology.
Only part of this genome's gene assignments is listed here.

Reactions
L-Tyrosine => L-Tyrosyl-tRNA(Tyr). ATP + L-Tyrosine + tRNA(Tyr) <=> AMP + Diphosphate + L-Tyrosyl-tRNA(Tyr) (R02918, EC 6.1.1.1). Catalysed by tyrosyl-tRNA synthetase: SY83_15480.
L-Alanine => L-Alanyl-tRNA. ATP + L-Alanine + tRNA(Ala) <=> AMP + Diphosphate + L-Alanyl-tRNA (R03038, EC 6.1.1.7). Catalysed by alanyl-tRNA synthetase: alaS (SY83_14115).
L-Arginine => L-Arginyl-tRNA(Arg). ATP + L-Arginine + tRNA(Arg) <=> AMP + Diphosphate + L-Arginyl-tRNA(Arg) (R03646, EC 6.1.1.19). Catalysed by arginyl-tRNA synthetase: argS (SY83_05900).
L-Asparagine => L-Asparaginyl-tRNA(Asn). ATP + L-Asparagine + tRNA(Asn) <=> AMP + Diphosphate + L-Asparaginyl-tRNA(Asn) (R03648, EC 6.1.1.22). Catalysed by asparaginyl-tRNA synthetase: SY83_18345.
L-Asparaginyl-tRNA(Asn) => L-Aspartyl-tRNA(Asn). L-Asparaginyl-tRNA(Asn) + L-Glutamate + Orthophosphate + ADP <=> L-Aspartyl-tRNA(Asn) + L-Glutamine + ATP + H2O (R04212, EC 6.3.5.6). Catalysed by aspartyl-tRNA(Asn)/glutamyl-tRNA(Gln) amidotransferase subunit A: gatA (SY83_00850); aspartyl-tRNA(Asn)/glutamyl-tRNA(Gln) amidotransferase subunit B: SY83_00845; aspartyl-tRNA(Asn)/glutamyl-tRNA(Gln) amidotransferase subunit C: SY83_00855.
L-Cysteine => L-Cysteinyl-tRNA(Cys). ATP + L-Cysteine + tRNA(Cys) <=> AMP + Diphosphate + L-Cysteinyl-tRNA(Cys) (R03650, EC 6.1.1.16). Catalysed by cysteinyl-tRNA synthetase: SY83_11310.
L-Glutamate => L-Glutamyl-tRNA(Gln). ATP + L-Glutamate + tRNA(Gln) <=> AMP + Diphosphate + L-Glutamyl-tRNA(Gln) (R03651, EC 6.1.1.24). Catalysed by nondiscriminating glutamyl-tRNA synthetase: SY83_11300.
L-Glutamine => Glutaminyl-tRNA. ATP + L-Glutamine + tRNA(Gln) <=> AMP + Diphosphate + Glutaminyl-tRNA (R03652, EC 6.1.1.18). Catalysed by glutaminyl-tRNA synthetase: SY83_10485.
Glutaminyl-tRNA => L-Glutamyl-tRNA(Gln). Glutaminyl-tRNA + L-Glutamate + Orthophosphate + ADP <=> L-Glutamyl-tRNA(Gln) + L-Glutamine + ATP + H2O (R03905, EC 6.3.5.7). Catalysed by aspartyl-tRNA(Asn)/glutamyl-tRNA(Gln) amidotransferase subunit A: gatA; aspartyl-tRNA(Asn)/glutamyl-tRNA(Gln) amidotransferase subunit B: SY83_00845; aspartyl-tRNA(Asn)/glutamyl-tRNA(Gln) amidotransferase subunit C: SY83_00855.
Glycine => Glycyl-tRNA(Gly). ATP + Glycine + tRNA(Gly) <=> AMP + Diphosphate + Glycyl-tRNA(Gly) (R03654, EC 6.1.1.14). Catalysed by glycyl-tRNA synthetase alpha chain: SY83_14800; glycyl-tRNA synthetase beta chain: SY83_14805.
L-Histidine => L-Histidyl-tRNA(His). ATP + L-Histidine + tRNA(His) <=> AMP + Diphosphate + L-Histidyl-tRNA(His) (R03655, EC 6.1.1.21). Catalysed by histidyl-tRNA synthetase: SY83_14055.
L-Isoleucine => L-Isoleucyl-tRNA(Ile). ATP + L-Isoleucine + tRNA(Ile) <=> AMP + Diphosphate + L-Isoleucyl-tRNA(Ile) (R03656, EC 6.1.1.5). Catalysed by isoleucyl-tRNA synthetase: ileS (SY83_15145).
L-Leucine => L-Leucyl-tRNA. ATP + L-Leucine + tRNA(Leu) <=> AMP + Diphosphate + L-Leucyl-tRNA (R03657, EC 6.1.1.4). Catalysed by leucyl-tRNA synthetase: SY83_14455.
L-Lysine => L-Lysyl-tRNA. ATP + L-Lysine + tRNA(Lys) <=> AMP + Diphosphate + L-Lysyl-tRNA (R03658, EC 6.1.1.6). Catalysed by lysyl-tRNA synthetase, class II: SY83_06330.
L-Methionine => L-Methionyl-tRNA. ATP + L-Methionine + tRNA(Met) <=> AMP + Diphosphate + L-Methionyl-tRNA (R03659, EC 6.1.1.10). Catalysed by methionyl-tRNA synthetase: SY83_19380.
L-Methionyl-tRNA + 10-Formyltetrahydrofolate <=> Tetrahydrofolate + N-Formylmethionyl-tRNA (R03940, EC 2.1.2.9). Catalysed by methionyl-tRNA formyltransferase: SY83_15660.
L-Phenylalanine => L-Phenylalanyl-tRNA(Phe). ATP + L-Phenylalanine + tRNA(Phe) <=> AMP + Diphosphate + L-Phenylalanyl-tRNA(Phe) (R03660, EC 6.1.1.20). Catalysed by phenylalanyl-tRNA synthetase alpha chain: pheS (SY83_07700); phenylalanyl-tRNA synthetase beta chain: SY83_07695.
L-Proline => L-Prolyl-tRNA(Pro). ATP + L-Proline + tRNA(Pro) <=> AMP + Diphosphate + L-Prolyl-tRNA(Pro) (R03661, EC 6.1.1.15). Catalysed by prolyl-tRNA synthetase: SY83_04815, SY83_16225.
L-Serine => L-Seryl-tRNA(Ser). ATP + L-Serine + tRNA(Ser) <=> AMP + Diphosphate + L-Seryl-tRNA(Ser) (R03662, EC 6.1.1.11). Catalysed by seryl-tRNA synthetase: SY83_06270.
L-Threonine => L-Threonyl-tRNA(Thr). ATP + L-Threonine + tRNA(Thr) <=> AMP + Diphosphate + L-Threonyl-tRNA(Thr) (R03663, EC 6.1.1.3). Catalysed by threonyl-tRNA synthetase: SY83_22360.
L-Tryptophan => L-Tryptophanyl-tRNA(Trp). ATP + L-Tryptophan + tRNA(Trp) <=> AMP + Diphosphate + L-Tryptophanyl-tRNA(Trp) (R03664, EC 6.1.1.2). Catalysed by tryptophanyl-tRNA synthetase: SY83_00300.
L-Valine => L-Valyl-tRNA(Val). ATP + L-Valine + tRNA(Val) <=> AMP + Diphosphate + L-Valyl-tRNA(Val) (R03665, EC 6.1.1.9). Catalysed by valyl-tRNA synthetase: valS (SY83_13790).
L-Aspartate => L-Aspartyl-tRNA(Asp). tRNA(Asp) + L-Aspartate + ATP <=> L-Aspartyl-tRNA(Asp) + Diphosphate + AMP (R05577, EC 6.1.1.12). Catalysed by aspartyl-tRNA synthetase: SY83_14060.
L-Glutamate => L-Glutamyl-tRNA(Glu). tRNA(Glu) + L-Glutamate + ATP <=> L-Glutamyl-tRNA(Glu) + Diphosphate + AMP (R05578, EC 6.1.1.24). Catalysed by nondiscriminating glutamyl-tRNA synthetase: SY83_11300.
L-Serine => L-Seryl-tRNA(Sec). ATP + L-Serine + tRNA(Sec) <=> AMP + Diphosphate + L-Seryl-tRNA(Sec) (R08218, EC 6.1.1.11). Catalysed by seryl-tRNA synthetase: SY83_06270.

Other genes on the map
SY83_00445: tRNA-Asn [K14220]
SY83_00800: tRNA-Asn [K14220]
SY83_00735: tRNA Cys [K14222]
SY83_11670: tRNA-Phe [K14231]
SY83_00755: tRNA Trp [K14235]
SY83_00410: tRNA-Tyr [K14236]
SY83_11675: tRNA-Tyr [K14236]

This pathway is Aminoacyl-tRNA biosynthesis - Paenibacillus swuensis.
KEGG pathway pswu00970
Class: Genetic Information Processing > Translation
